Cyanoamino acid metabolism in Kosakonia quasisacchari
Subsystem of 2529380.3 (emmamglass/ProbioticsAndWomensHealth), a genome-scale metabolic model of Kosakonia quasisacchari. It holds 3 reactions and 8 genes.
The model file names no subsystems; reactions are grouped by the subsystem or pathway that their identifiers have in BiGG, VMH, KEGG or MetaCyc, so a group may be only a fragment of its pathway.
Identifiers like noa:BKM31_32915 are KEGG genes, often of other species, which seem to stand in for this genome's matching genes.

reaction | equation | compartment | EC | gene rule | PMID
(R)-Prunasin beta-D-glucohydrolase | H2O + (R)-Prunasin <-> Mandelonitrile + ALPHA-D-GLUCOSE | cytosol | 3.2.1.118 | noa:BKM31_32915 or now:GBF35_11770 or cro:ROD_13571 or ksa:C813_23685 or lxy:O159_27230 | -
amygdalin beta-glucosidase | (R)-Prunasin + ALPHA-D-GLUCOSE <-> (R)-Amygdalin + H2O | cytosol | 3.2.1.117 | noa:BKM31_32915 or now:GBF35_11770 or cro:ROD_13571 or ksa:C813_23685 or lxy:O159_27230 | -
(5-Glutamyl)-peptide:amino-acid 5-glutamyltransferase | L-3-Cyanoalanine + L-Glutamate <-> gamma-Glutamyl-beta-cyanoalanine + H2O | cytosol | 2.3.2.2 | bxe:Bxe_B1050 or enr:H650_13575 or enr:H650_20120 | -

Genes: noa:BKM31_32915, now:GBF35_11770, cro:ROD_13571, ksa:C813_23685, lxy:O159_27230, bxe:Bxe_B1050, enr:H650_13575, enr:H650_20120